# Starch and sucrose metabolism - Desulfoluna limicola
KEGG pathway dek00500
Organism: Desulfoluna limicola (Prokaryotes > Bacteria > Thermodesulfobacteriota > Desulfoluna)
The steps and any description are KEGG's general ones. This genome's genes are matched to them by orthology.
Class: Metabolism > Carbohydrate metabolism

Glycogen biosynthesis, glucose-1P => glycogen/starch (module M00854, partly present)
Step 1: D-Glucose 1-phosphate => UDP-glucose. UTP + D-Glucose 1-phosphate <=> Diphosphate + UDP-glucose (R00289, EC 2.7.7.9). Catalysed by UTP--glucose-1-phosphate uridylyltransferase: DSLASN_37920.
Step 2: UDP-glucose => Amylose. Reaction R00292. No gene is listed for this step.
Step 3: From the substrate of step 1: D-Glucose 1-phosphate => ADP-glucose. Reaction R00948. No gene is listed for this step.
Step 4: ADP-glucose => Amylose. ADP-glucose + Amylose <=> ADP + Amylose (R02421, EC 2.4.1.21). Catalysed by starch synthase: glgA (DSLASN_08170).
Step 5: Amylose <=> Starch (R02110, EC 2.4.1.18). Catalysed by 1,4-alpha-glucan branching enzyme: DSLASN_08190.

Glycogen degradation, glycogen => glucose-6P (module M00855, partly present)
Step 1: Starch => D-Glucose 1-phosphate. Starch + Orthophosphate <=> Amylose + D-Glucose 1-phosphate (R02111, EC 2.4.1.1). Catalysed by glycogen phosphorylase: glgP (DSLASN_08150).
Step 2: D-Glucose 1-phosphate <=> D-Glucose 6-phosphate (R08639, EC 5.4.2.2). Catalysed by phosphomannomutase / phosphoglucomutase: DSLASN_38600.

Further reactions
D-Glucose 6-phosphate <=> D-Fructose 6-phosphate (R00771, EC 5.3.1.9). Catalysed by glucose-6-phosphate isomerase: pgi (DSLASN_14010).
